Gluconeogenesis in Halobacillus locisalis

Class: Carbohydrate biosynthesis. Proteins placed by automatic annotation (unreviewed entries).

Member: fructose-bisphosphatase (EC 3.1.3.11). Genes: fbp (H0266_02615, A0A838CPH4)
  beta-D-fructose 1,6-bisphosphate + H2O = beta-D-fructose 6-phosphate + phosphate [RHEA:11064]
Member: glucose-6-phosphate isomerase (EC 5.3.1.9). Genes: pgi (H0266_12850, A0A838CV51)
  alpha-D-glucose 6-phosphate = beta-D-fructose 6-phosphate [RHEA:11816]
Member: triose-phosphate isomerase (EC 5.3.1.1). Genes: tpiA (H0266_12125, A0A838CUZ7)
  D-glyceraldehyde 3-phosphate = dihydroxyacetone phosphate [RHEA:18585]
Member: phosphoenolpyruvate carboxykinase (ATP) (EC 4.1.1.49). Genes: pckA (H0266_12940, A0A838CV56)
  oxaloacetate + ATP = phosphoenolpyruvate + ADP + CO2 [RHEA:18617]
Member: L-serine ammonia-lyase (EC 4.3.1.17). Genes: sdaAB (H0266_04470, A0A838CQL1)
  L-serine = pyruvate + NH4(+) [RHEA:19169]
